Organism: Crypturellus soui. Proteins placed by automatic annotation (unreviewed entries).

Sub-pathway: glutaryl-CoA from L-lysine
Step 1 of 6: saccharopine dehydrogenase (NADP(+), L-lysine-forming) (EC 1.5.1.8); saccharopine dehydrogenase (NAD(+), L-glutamate-forming) (EC 1.5.1.9). Genes: Aass (CRYSOU_R01630, A0A7K4KCI0)
  L-saccharopine + NADP(+) + H2O = L-lysine + 2-oxoglutarate + NADPH + H(+) [RHEA:19373]
  L-saccharopine + NAD(+) + H2O = (S)-2-amino-6-oxohexanoate + L-glutamate + NADH + H(+) [RHEA:24520]

Not placed at a step:
Other members. Genes: Dlst (CRYSOU_R05653, A0A7K4KK39)

Pathway: L-lysine degradation via saccharopine pathway (amino-acid degradation) in Crypturellus soui.
